A KEGG organism pathway
Organism: Cognaticolwellia beringensis (Prokaryotes > Bacteria > other Gammaproteobacteria > Cognaticolwellia)
Derived from the reference map by orthology, which does not show that the pathway is active here.

[Reaction sequence 1]
(1) D-Fructose 6-phosphate <=> D-Mannose 6-phosphate. D-Mannose 6-phosphate <=> D-Fructose 6-phosphate (R00772, EC 5.3.1.8). Catalysed by mannose-6-phosphate isomerase: B5D82_13265.
(2) D-Mannose 6-phosphate <=> D-Mannose 1-phosphate (R01818, EC 5.4.2.8). Catalysed by phosphomannomutase: B5D82_01850.
(3) D-Mannose 1-phosphate => GDP-mannose. GTP + D-Mannose 1-phosphate <=> Diphosphate + GDP-mannose (R00885, EC 2.7.7.13). Catalysed by mannose-1-phosphate guanylyltransferase: B5D82_01845.

[Reaction sequence 2]
(1) GDP-mannose => GDP-4-dehydro-6-deoxy-D-mannose. GDP-mannose <=> GDP-4-dehydro-6-deoxy-D-mannose + H2O (R00888, EC 4.2.1.47). Catalysed by GDPmannose 4,6-dehydratase: gmd (B5D82_01855).
(2) GDP-4-dehydro-6-deoxy-D-mannose => GDP-L-fucose. GDP-L-fucose + NADP+ <=> GDP-4-dehydro-6-deoxy-D-mannose + NADPH + H+ (R05692, EC 1.1.1.271). Catalysed by GDP-L-fucose synthase: B5D82_01860.

[Further reactions]
* D-Fructose => D-Fructose 6-phosphate. ATP + D-Fructose <=> ADP + D-Fructose 6-phosphate (R00760, EC 2.7.1.4). Catalysed by fructokinase: B5D82_05555.
* D-Fructose 6-phosphate => D-Fructose 1,6-bisphosphate. ATP + D-Fructose 6-phosphate <=> ADP + D-Fructose 1,6-bisphosphate (R00756, EC 2.7.1.11). Catalysed by 6-phosphofructokinase 1: B5D82_16995.
* D-Fructose 1,6-bisphosphate => D-Fructose 6-phosphate. D-Fructose 1,6-bisphosphate + H2O <=> D-Fructose 6-phosphate + Orthophosphate (R00762, EC 3.1.3.11). Catalysed by fructose-1,6-bisphosphatase I: B5D82_10770; fructose-1,6-bisphosphatase III: B5D82_15275.
* D-Fructose 1,6-bisphosphate <=> D-Glyceraldehyde 3-phosphate. D-Fructose 1,6-bisphosphate <=> Glycerone phosphate + D-Glyceraldehyde 3-phosphate (R01068, EC 4.1.2.13). Catalysed by fructose-bisphosphate aldolase, class II: B5D82_01425, B5D82_15270.
* D-Glyceraldehyde 3-phosphate <=> Glycerone phosphate (R01015, EC 5.3.1.1). Catalysed by triosephosphate isomerase (TIM): B5D82_05680.
* D-Fructose 1-phosphate <=> Glycerone phosphate + D-Glyceraldehyde (R02568, EC 4.1.2.13). Catalysed by fructose-bisphosphate aldolase, class II: B5D82_01425, B5D82_15270.
* (Alginate)n <=> Oligouronide with 4-deoxy-alpha-L-erythro-hex-4-enopyranuronosyl group (R03706, EC 4.2.2.3). Catalysed by poly(beta-D-mannuronate) lyase: B5D82_13290.
* 2-(alpha-D-Mannosyl)-3-phosphoglycerate => 2-O-(alpha-D-Mannosyl)-D-glycerate. 2-(alpha-D-Mannosyl)-3-phosphoglycerate + H2O <=> 2-O-(alpha-D-Mannosyl)-D-glycerate + Orthophosphate (R05790, EC 3.1.3.70). Catalysed by mannosyl-3-phosphoglycerate phosphatase: B5D82_09970.
* Mannitol <=> D-Fructose. Mannitol + NAD+ <=> D-Fructose + NADH + H+ (R00868, EC 1.1.1.67). Catalysed by mannitol 2-dehydrogenase: B5D82_05570.

Name of this pathway: Fructose and mannose metabolism - Cognaticolwellia beringensis
KEGG pathway cber00051
Class: Metabolism > Carbohydrate metabolism

[Modules complete in this genome]
* GDP-L-Fuc biosynthesis, GDP-Man => GDP-L-Fuc (M01016)
* GDP-Man biosynthesis, Fru-6P => GDP-Man (M01000)
